EMBL GEMs Thermoflavimicrobium dichotomicum DSM 44778: Membrane bioenergetics
Organism: Thermoflavimicrobium dichotomicum DSM 44778
3 reactions and 5 genes.
The model file names no subsystems; reactions are grouped by the subsystem or pathway that their identifiers have in BiGG, VMH, KEGG or MetaCyc, so a group may be only a fragment of its pathway.

1. FMN reductase  NADPH dependent (FMNRy)
   FMN + H+ + NADPH -> NADP+ + Flavin mononucleotide reduced  (cytosol)

2. Menauinol oxidase  72 protons (CYTB_B3)
   4 H+ [cytosol] + 0.5 O2 [cytosol] + Menaquinol 7 [cytosol] -> H2O [cytosol] + 4 H+ [extracellular space] + Menaquinone 7 [cytosol]
   Genes: WP_093227582.1 and WP_093227584.1 and WP_093227586.1 and WP_093227588.1

3. NADH dehydrogenase  Menaquinone 7  no proton (NADH4)
   H+ + NADH + Menaquinone 7 -> NAD+ + Menaquinol 7  (cytosol)
   Genes: WP_093228089.1

Genes: WP_093227582.1, WP_093227584.1, WP_093227586.1, WP_093227588.1, WP_093228089.1